23S rRNA modification in Phreatobacter cathodiphilus S-12

Genome GCF_003008515.1 (Alphaproteobacteria); 5 of 12 orthologous groups present.

- RlmE, 23S rRNA U2552 (ribose-2'-O)-methylase RlmE/FtsJ (COG0293; EC 2.1.1.166): C6569_RS04800 (WP_106747765.1, 239 aa)
  uridine(2552) in 23S rRNA + S-adenosyl-L-methionine = 2'-O-methyluridine(2552) in 23S rRNA + S-adenosyl-L-homocysteine + H(+)
- RlmH, 23S rRNA pseudoU1915 N3-methylase RlmH (COG1576; EC 2.1.1.177): C6569_RS16310 (WP_106749833.1, 158 aa)
  pseudouridine(1915) in 23S rRNA + S-adenosyl-L-methionine = N(3)-methylpseudouridine(1915) in 23S rRNA + S-adenosyl-L-homocysteine + H(+)
- RlmJ, 23S rRNA A2030 N6-methylase RlmJ (COG2961; EC 2.1.1.266): C6569_RS14905 (WP_106749585.1, 279 aa)
  adenosine(2030) in 23S rRNA + S-adenosyl-L-methionine = N(6)-methyladenosine(2030) in 23S rRNA + S-adenosyl-L-homocysteine + H(+)
- RlmN, 23S rRNA A2503 and tRNA A37 adenine C2-methylase RlmN (COG0820; EC 2.1.1.192): C6569_RS14075 (WP_106749449.1, 420 aa)
  (1) adenosine(2503) in 23S rRNA + 2 reduced [2Fe-2S]-[ferredoxin] + 2 S-adenosyl-L-methionine = 2-methyladenosine(2503) in 23S rRNA + 5'-deoxyadenosine + L-methionine + 2 oxidized [2Fe-2S]-[ferredoxin] + S-adenosyl-L-homocysteine. (2) adenosine(37) in tRNA + 2 reduced [2Fe-2S]-[ferredoxin] + 2 S-adenosyl-L-methionine = 2-methyladenosine(37) in tRNA + 5'-deoxyadenosine + L-methionine + 2 oxidized [2Fe-2S]-[ferredoxin] + S-adenosyl-L-homocysteine
- RluA, 23S rRNA- or tRNA-specific pseudouridine synthase RluA (COG0564; EC 5.4.99.28;EC 5.4.99.29): C6569_RS06290 (WP_245898252.1, 547 aa), C6569_RS12195 (WP_245898333.1, 318 aa), C6569_RS19880 (WP_106750495.1, 236 aa)
  uridine(32) in tRNA = pseudouridine(32) in tRNA; uridine(746) in 23S rRNA = pseudouridine(746) in 23S rRNA
Not found in this genome: RlmF (COG3129), RlmK (COG1092), RlmL (COG0116), RlmM (COG2933), RlhA (COG0826), MrnC (COG1939), YhaM (COG3481)
